Regulon: Potri.005G221100 targets
Species: Populus trichocarpa
Database: PlantRegMap
Method: promoter motif matches that lie in conserved elements or pass the FunTFBS conservation filter

Targets with a functional binding site (FunTFBS) (1):
Potri.018G032600

Targets with a motif in a conserved element (32):
Potri.001G027000, Potri.001G029700, Potri.001G080000, Potri.001G092600, Potri.001G109400, Potri.001G122500, Potri.002G073700, Potri.003G046100, Potri.003G062000, Potri.003G095400, Potri.003G122400, Potri.003G194700, Potri.005G078700, Potri.005G175800, Potri.005G241400, Potri.006G106300, Potri.006G114600, Potri.006G237700, Potri.009G005900, Potri.010G144300, Potri.011G105200, Potri.012G095800, Potri.013G060700, Potri.014G185600, Potri.015G056700,
Potri.015G093600, Potri.015G096500, Potri.015G099500, Potri.016G035700, Potri.018G026200, Potri.018G112800, Potri.T138300
